O-Antigen repeat unit biosynthesis - Kocuria sp. KD4
KEGG pathway kod00542
Organism: Kocuria sp. KD4 (Prokaryotes > Bacteria > Actinomycetota > Kocuria)
Projected from a reference pathway through KEGG orthologs, so not all of it need apply to this organism.
Class: Metabolism > Glycan biosynthesis and metabolism

[Genes]
  HBK84_05035: glycosyltransferase family 4 protein [K02851; EC 2.7.8.33, 2.7.8.35]
